A KEGG organism pathway
Organism: Gemmata obscuriglobus (Prokaryotes > Bacteria > Planctomycetota > Gemmata)
Projected from a reference pathway through KEGG orthologs, so not all of it need apply to this organism.

Reactions:
Isopenicillin N <=> Penicillin N (R04147, EC 5.1.1.17). Catalysed by isopenicillin-N epimerase: C1280_18815.
Penicillin => 6-Aminopenicillanate. Penicillin + H2O <=> Carboxylate + 6-Aminopenicillanate (R02170, EC 3.5.1.11). Catalysed by penicillin G amidase: C1280_22500.

The pathway described above: Penicillin and cephalosporin biosynthesis - Gemmata obscuriglobus
KEGG pathway gog00311
Class: Metabolism > Biosynthesis of other secondary metabolites
